A KEGG organism pathway
Organism: Rathayibacter toxicus WAC3373 (Prokaryotes > Bacteria > Actinomycetota > Rathayibacter)
The steps and any description are KEGG's general ones. This genome's genes are matched to them by orthology.

Reactions:
- L-Tyrosine => L-Tyrosyl-tRNA(Tyr). ATP + L-Tyrosine + tRNA(Tyr) <=> AMP + Diphosphate + L-Tyrosyl-tRNA(Tyr) (R02918, EC 6.1.1.1). Catalysed by tyrosyl-tRNA synthetase: APU90_01835.
- L-Alanine => L-Alanyl-tRNA. ATP + L-Alanine + tRNA(Ala) <=> AMP + Diphosphate + L-Alanyl-tRNA (R03038, EC 6.1.1.7). Catalysed by alanyl-tRNA synthetase: APU90_09880.
- L-Arginine => L-Arginyl-tRNA(Arg). ATP + L-Arginine + tRNA(Arg) <=> AMP + Diphosphate + L-Arginyl-tRNA(Arg) (R03646, EC 6.1.1.19). Catalysed by arginyl-tRNA synthetase: APU90_09055.
- L-Asparaginyl-tRNA(Asn) => L-Aspartyl-tRNA(Asn). L-Asparaginyl-tRNA(Asn) + L-Glutamate + Orthophosphate + ADP <=> L-Aspartyl-tRNA(Asn) + L-Glutamine + ATP + H2O (R04212, EC 6.3.5.6). Catalysed by aspartyl-tRNA(Asn)/glutamyl-tRNA(Gln) amidotransferase subunit A: APU90_00690; aspartyl-tRNA(Asn)/glutamyl-tRNA(Gln) amidotransferase subunit B: APU90_00685; aspartyl-tRNA(Asn)/glutamyl-tRNA(Gln) amidotransferase subunit C: APU90_00695.
- L-Cysteine => L-Cysteinyl-tRNA(Cys). ATP + L-Cysteine + tRNA(Cys) <=> AMP + Diphosphate + L-Cysteinyl-tRNA(Cys) (R03650, EC 6.1.1.16). Catalysed by cysteinyl-tRNA synthetase: APU90_03170.
- Glutaminyl-tRNA => L-Glutamyl-tRNA(Gln). Glutaminyl-tRNA + L-Glutamate + Orthophosphate + ADP <=> L-Glutamyl-tRNA(Gln) + L-Glutamine + ATP + H2O (R03905, EC 6.3.5.7). Catalysed by aspartyl-tRNA(Asn)/glutamyl-tRNA(Gln) amidotransferase subunit A: APU90_00690; aspartyl-tRNA(Asn)/glutamyl-tRNA(Gln) amidotransferase subunit B: APU90_00685; aspartyl-tRNA(Asn)/glutamyl-tRNA(Gln) amidotransferase subunit C: APU90_00695.
- Glycine => Glycyl-tRNA(Gly). ATP + Glycine + tRNA(Gly) <=> AMP + Diphosphate + Glycyl-tRNA(Gly) (R03654, EC 6.1.1.14). Catalysed by glycyl-tRNA synthetase: APU90_04530.
- L-Histidine => L-Histidyl-tRNA(His). ATP + L-Histidine + tRNA(His) <=> AMP + Diphosphate + L-Histidyl-tRNA(His) (R03655, EC 6.1.1.21). Catalysed by histidyl-tRNA synthetase: APU90_02735.
- L-Isoleucine => L-Isoleucyl-tRNA(Ile). ATP + L-Isoleucine + tRNA(Ile) <=> AMP + Diphosphate + L-Isoleucyl-tRNA(Ile) (R03656, EC 6.1.1.5). Catalysed by isoleucyl-tRNA synthetase: ileS (APU90_00400).
- L-Leucine => L-Leucyl-tRNA. ATP + L-Leucine + tRNA(Leu) <=> AMP + Diphosphate + L-Leucyl-tRNA (R03657, EC 6.1.1.4). Catalysed by leucyl-tRNA synthetase: APU90_09640.
- L-Lysine => L-Lysyl-tRNA. ATP + L-Lysine + tRNA(Lys) <=> AMP + Diphosphate + L-Lysyl-tRNA (R03658, EC 6.1.1.6). Catalysed by lysyl-tRNA synthetase, class II: APU90_06700.
- L-Methionine => L-Methionyl-tRNA. ATP + L-Methionine + tRNA(Met) <=> AMP + Diphosphate + L-Methionyl-tRNA (R03659, EC 6.1.1.10). Catalysed by methionyl-tRNA synthetase: APU90_02815.
- L-Methionyl-tRNA + 10-Formyltetrahydrofolate <=> Tetrahydrofolate + N-Formylmethionyl-tRNA (R03940, EC 2.1.2.9). Catalysed by methionyl-tRNA formyltransferase: APU90_10065.
- L-Phenylalanine => L-Phenylalanyl-tRNA(Phe). ATP + L-Phenylalanine + tRNA(Phe) <=> AMP + Diphosphate + L-Phenylalanyl-tRNA(Phe) (R03660, EC 6.1.1.20). Catalysed by phenylalanyl-tRNA synthetase alpha chain: APU90_01885; phenylalanyl-tRNA synthetase beta chain: APU90_01880.
- L-Proline => L-Prolyl-tRNA(Pro). ATP + L-Proline + tRNA(Pro) <=> AMP + Diphosphate + L-Prolyl-tRNA(Pro) (R03661, EC 6.1.1.15). Catalysed by prolyl-tRNA synthetase: APU90_09275.
- L-Serine => L-Seryl-tRNA(Ser). ATP + L-Serine + tRNA(Ser) <=> AMP + Diphosphate + L-Seryl-tRNA(Ser) (R03662, EC 6.1.1.11). Catalysed by seryl-tRNA synthetase: APU90_04020.
- L-Threonine => L-Threonyl-tRNA(Thr). ATP + L-Threonine + tRNA(Thr) <=> AMP + Diphosphate + L-Threonyl-tRNA(Thr) (R03663, EC 6.1.1.3). Catalysed by threonyl-tRNA synthetase: thrS (APU90_09765).
- L-Tryptophan => L-Tryptophanyl-tRNA(Trp). ATP + L-Tryptophan + tRNA(Trp) <=> AMP + Diphosphate + L-Tryptophanyl-tRNA(Trp) (R03664, EC 6.1.1.2). Catalysed by tryptophanyl-tRNA synthetase: APU90_08010.
- L-Valine => L-Valyl-tRNA(Val). ATP + L-Valine + tRNA(Val) <=> AMP + Diphosphate + L-Valyl-tRNA(Val) (R03665, EC 6.1.1.9). Catalysed by valyl-tRNA synthetase: valS (APU90_00410).
- L-Glutamate => L-Glutamyl-tRNA(Glu). tRNA(Glu) + L-Glutamate + ATP <=> L-Glutamyl-tRNA(Glu) + Diphosphate + AMP (R05578, EC 6.1.1.17). Catalysed by glutamyl-tRNA synthetase: APU90_02180.
- L-Serine => L-Seryl-tRNA(Sec). ATP + L-Serine + tRNA(Sec) <=> AMP + Diphosphate + L-Seryl-tRNA(Sec) (R08218, EC 6.1.1.11). Catalysed by seryl-tRNA synthetase: APU90_04020.

Other genes on the map:
- APU90_00330: tRNA-Ala [K14218]
- APU90_05600: tRNA-Ala [K14218]
- APU90_02925: tRNA-Ala [K14218]
- APU90_03035: tRNA-Arg [K14219]
- APU90_00610: tRNA-Arg [K14219]
- APU90_09045: tRNA-Arg [K14219]
- APU90_06815: tRNA-Arg [K14219]
- APU90_01170: tRNA-Asn [K14220]
- APU90_06600: tRNA-Asp [K14221]
- APU90_01315: tRNA-Cys [K14222]
- APU90_02775: tRNA-Gln [K14223]
- APU90_02170: tRNA-Gln [K14223]
- APU90_09450: tRNA-Glu [K14224]
- APU90_06605: tRNA-Glu [K14224]
- APU90_04605: tRNA-Gly [K14225]
- APU90_01320: tRNA-Gly [K14225]
- APU90_00445: tRNA-Gly [K14225]
- APU90_00625: tRNA-His [K14226]
- APU90_05595: tRNA-Ile [K14227]
- APU90_02705: tRNA-Leu [K14228]
- APU90_05675: tRNA-Leu [K14228]
- APU90_02445: tRNA-Leu [K14228]
- APU90_10605: tRNA-Leu [K14228]
- APU90_10225: tRNA-Leu [K14228]
- APU90_03290: tRNA-Lys [K14229]
- APU90_02405: tRNA-Lys [K14229]
- APU90_02520: tRNA-Met [K14230]
- APU90_01145: tRNA-Met [K14230]
- APU90_07280: tRNA-Met [K14230]
- APU90_06595: tRNA-Phe [K14231]
- APU90_01745: tRNA-Pro [K14232]
- APU90_07670: tRNA-Pro [K14232]
- APU90_00440: tRNA-Pro [K14232]
- APU90_03970: tRNA-Ser [K14233]
- APU90_07595: tRNA-Ser [K14233]
- APU90_06755: tRNA-Ser [K14233]
- APU90_04010: tRNA-Ser [K14233]
- APU90_03145: tRNA-Thr [K14234]
- APU90_07275: tRNA-Thr [K14234]
- APU90_07750: tRNA-Thr [K14234]
- APU90_07320: tRNA-Trp [K14235]
- APU90_07225: tRNA-Tyr [K14236]
- APU90_01325: tRNA-Val [K14237]
- APU90_01050: tRNA-Val [K14237]
- APU90_01310: tRNA-Val [K14237]

The pathway described above: Aminoacyl-tRNA biosynthesis - Rathayibacter toxicus WAC3373
KEGG pathway rtc00970
Class: Genetic Information Processing > Translation
